# Calcium signaling pathway - Branchiostoma belcheri (Belcher's lancelet)
KEGG pathway bbel04020
Organism: Branchiostoma belcheri (Belcher's lancelet) (Eukaryotes > Animals > other Chordates > Cephalochordates)
Projected from a reference pathway through KEGG orthologs, so not all of it need apply to this organism.
Class: Environmental Information Processing > Signal transduction

Ca2+ that enters the cell from the outside is a principal source of signal Ca2+. Entry of Ca2+ is driven by the presence of a large electrochemical gradient across the plasma membrane. Cells use this external source of signal Ca2+ by activating various entry channels with widely different properties. The voltage-operated channels (VOCs) are found in excitable cells and generate the rapid Ca2+ fluxes that control fast cellular processes. There are many other Ca2+-entry channels, such as the receptor-operated channels (ROCs), for example the NMDA (N-methyl-D-aspartate) receptors (NMDARs) that respond to glutamate. There also are second-messenger-operated channels (SMOCs) and store-operated channels (SOCs). The other principal source of Ca2+ for signalling is the internal stores that are located primarily in the endoplasmic/sarcoplasmic reticulum (ER/SR), in which inositol-1,4,5-trisphosphate receptors (IP3Rs) or ryanodine receptors (RYRs) regulate the release of Ca2+. The principal activator of these channels is Ca2+ itself and this process of Ca2+-induced Ca2+ release is central to the mechanism of Ca2+ signalling. Various second messengers or modulators also control the release of Ca2+. IP3, which is generated by pathways using different isoforms of phospholipase C (PLCbeta, delta, epsilon, gamma and zeta), regulates the IP3Rs. Cyclic ADP-ribose (cADPR) releases Ca2+ via RYRs. Nicotinic acid adenine dinucleotide phosphate (NAADP) may activate a distinct Ca2+ release mechanism on separate acidic Ca2+ stores. Ca2+ release via the NAADP-sensitive mechanism may also feedback onto either RYRs or IP3Rs. cADPR and NAADP are generated by CD38. This enzyme might be sensitive to the cellular metabolism, as ATP and NADH inhibit it. The influx of Ca2+ from the environment or release from internal stores causes a very rapid and dramatic increase in cytoplasmic calcium concentration, which has been widely exploited for signal transduction. Some proteins, such as troponin C (TnC) involved in muscle contraction, directly bind to and sense Ca2+. However, in other cases Ca2+ is sensed through intermediate calcium sensors such as calmodulin (CALM).

[Interactions and regulation (reference wiring, genes placed by orthology)]
- 109479226 [CHRM3] group (109479226 [CHRM3], 109474226 [CHRM5], 109462530 [ADRB1], 109462928 [DRD1], 109463697 [HTR4], 109476772 [HTR7], 109479734 [HTR7], 109469095 [ADORA2A]) activates 109461627 [GNAS].
- 109461627 [GNAS] activates 109481983 [ADCY2] group (109481983 [ADCY2], 109476282 [ADCY3], 109476272 [ADCY8], 109470759 [ADCY9]).
- 109481983 [ADCY2] group is linked to 109483558 [PKA] via 3',5'-Cyclic AMP.
- 109470003 [ATP2B] is linked to Calcium cation (relation type not given).
- Calcium cation is linked to 109462219 [PLCD]/109478817 [PLCD] and 109466698 [MCU] (relation type not given).
- 109462219 [PLCD]/109478817 [PLCD] is linked to 109477077 [ITPR1] via D-myo-Inositol 1,4,5-trisphosphate.
- 109462219 [PLCD]/109478817 [PLCD] is linked to 109483429 [PRKCA] via Diacylglycerol.
- 109477077 [ITPR1] is linked to Calcium cation (relation type not given).
- 109483429 [PRKCA] is linked to Calcium cation (relation type not given).
- 109467903 [STIM1] activates 109464002 [ORAI1].
- 109464002 [ORAI1] is linked to Calcium cation (relation type not given).
- The complex of 109466786 [VDAC2] + 109468104 [PPIF] is linked to Calcium cation (relation type not given).
- 109469524 [TNNC2] is linked to Calcium cation (relation type not given).
- 109469700 [CACNA1D] is linked to Calcium cation (relation type not given).
- 109469700 [CACNA1D] activates 109464113 [RYR2].
- 109464113 [RYR2] is linked to Calcium cation (relation type not given).
- 109480359 [GRIN1] group (109480359 [GRIN1], 109483894 [GRIN2A], 109483897 [GRIN2B], 109476132 [GRIN3A], 109475987 [GRIN3B], 109464342 [P2RX4]) is linked to Calcium cation (relation type not given).
- 109477653 [ATP2A] is linked to Calcium cation (relation type not given).
- 109466676 [PHKG]/109470693 [PHKA_B] binds 109461870 [CALM] group (109461870 [CALM], 109463651 [CALM], 109463652 [CALM], 109463874 [CALM], 109463877 [CALM], 109463901 [CALM], 109463902 [CALM], 109463904 [CALM], 109463926 [CALM], 109463929 [CALM], 109463930 [CALM], 109463994 [CALM], 109464111 [CALM], 109464128 [CALM], 109464129 [CALM], 109464556 [CALM], 109464643 [CALM], 109464645 [CALM], 109464646 [CALM], 109464788 [CALM], 109465770 [CALM], 109467923 [CALM], 109468748 [CALM], 109470642 [CALM], 109470643 [CALM], 109470666 [CALM], 109471216 [CALM], 109471966 [CALM], 109472708 [CALM], 109473745 [CALM], 109474941 [CALM], 109475229 [CALM], 109477300 [CALM], 109477417 [CALM], 109477874 [CALM], 109477890 [CALM], 109477891 [CALM], 109477892 [CALM], 109478993 [CALM], 109478997 [CALM], 109479000 [CALM], 109479890 [CALM], 109481383 [CALM], 109482060 [CALM], 109485682 [CALM], 109485766 [CALM], 109487074 [CALM], 109487740 [CALM]).
- 109461870 [CALM] group activates 109464930 [MYLK]/109471814 [MYLK]/109486974 [MYLK] and 109476282 [ADCY3]/109476272 [ADCY8].
- 109461870 [CALM] group is linked to Calcium cation (relation type not given).
- 109466772 [PPP3C]/109470267 [PPP3R] binds 109461870 [CALM] group.
- 109477227 [CAMK1]/109466742 [CAMK2] binds 109461870 [CALM] group.
- 109470751 [PDGFA] group (109470751 [PDGFA], 109470677 [FGF1], 109487803 [FGF], 109468725 [HGF], 109470660 [MST1]) activates 109465242 [EGFR] group (109465242 [EGFR], 109464065 [FGFR1], 109470729 [FGFR1], 109471329 [FGFR1], 109471744 [FGFR1], 109478415 [FGFR1], 109478559 [FGFR1], 109478611 [FGFR1], 109480472 [FGFR1], 109480616 [FGFR1], 109481311 [FGFR1], 109485722 [FGFR1], 109485995 [FGFR1], 109485268 [FGFR2], 109461945 [FGFR3], 109462000 [FGFR3], 109462486 [FGFR3], 109462690 [FGFR3], 109463114 [FGFR3], 109463447 [FGFR3], 109463627 [FGFR3], 109463784 [FGFR3], 109466364 [FGFR3], 109466474 [FGFR3], 109466538 [FGFR3], 109467161 [FGFR3], 109467575 [FGFR3], 109467608 [FGFR3], 109468203 [FGFR3], 109468208 [FGFR3], 109469556 [FGFR3], 109472572 [FGFR3], 109473202 [FGFR3], 109474130 [FGFR3], 109474131 [FGFR3], 109474691 [FGFR3], 109475341 [FGFR3], 109476663 [FGFR3], 109477751 [FGFR3], 109477847 [FGFR3], 109478455 [FGFR3], 109478608 [FGFR3], 109479584 [FGFR3], 109480435 [FGFR3], 109480578 [FGFR3], 109481495 [FGFR3], 109481519 [FGFR3], 109481609 [FGFR3], 109483006 [FGFR3], 109483169 [FGFR3], 109484937 [FGFR3], 109485991 [FGFR3], 109487033 [FGFR3], 109487226 [FGFR3], 109487272 [FGFR3], 109462577 [FGFR4], 109463113 [FGFR4], 109469200 [FGFR4], 109471745 [FGFR4], 109471746 [FGFR4], 109472061 [FGFR4], 109473682 [FGFR4], 109484259 [FGFR4], 109484451 [FGFR4], 109466500 [FLT1], 109465943 [NTRK1], 109469844 [NTRK3], 109473409 [MET], 109475017 [MET], 109480177 [MET], 109485312 [MET], 109462777 [RET], 109462779 [RET], 109464109 [RET], 109467679 [RET], 109468194 [RET], 109469177 [RET], 109469666 [RET], 109471287 [RET], 109473862 [RET], 109475134 [RET], 109475366 [RET], 109476253 [RET], 109476296 [RET], 109476423 [RET], 109476814 [RET], 109479259 [RET], 109479521 [RET], 109479532 [RET], 109481593 [RET], 109481987 [RET], 109482292 [RET], 109484411 [RET]).
- 109465242 [EGFR] group activates 109473767 [PLCG1].
- 109473767 [PLCG1] is linked to 109477077 [ITPR1] via D-myo-Inositol 1,4,5-trisphosphate.
- 109473767 [PLCG1] is linked to 109483429 [PRKCA] via Diacylglycerol.
- 109463722 [CHRM2] group (109463722 [CHRM2], 109479226 [CHRM3], 109463566 [ADRA1A], 109485326 [ADRA1B], 109479271 [ADRA1D], 109487636 [ADRA1D], 109467498 [AGTR1], 109464682 [GRPR], 109486506 [EDNRB], 109466657 [TACR3], 109470753 [AVPR1A], 109465382 [TRHR], 109464724 [GRM1]) activates 109467508 [GNAQ].
- 109467508 [GNAQ] activates 109487913 [PLCB]/109487915 [PLCB].
- 109487913 [PLCB]/109487915 [PLCB] is linked to 109477077 [ITPR1] via D-myo-Inositol 1,4,5-trisphosphate.
- 109487913 [PLCB]/109487915 [PLCB] is linked to 109483429 [PRKCA] via Diacylglycerol.
- 109470903 [PLCE] is linked to 109477077 [ITPR1] via D-myo-Inositol 1,4,5-trisphosphate.
- 109470903 [PLCE] is linked to 109483429 [PRKCA] via Diacylglycerol.
- 109470903 [PLCE] is linked to 3',5'-Cyclic AMP (relation type not given).
- 109471169 [CASQ1] binds the complex of 109473111 [ASPH] + 109464113 [RYR2].
- 109473589 [SPHK] is linked to Sphingosine 1-phosphate (relation type not given).
- 1-Phosphatidyl-1D-myo-inositol 3,5-bisphosphate is linked to 109465733 [TPCN1]/109476508 [TPCN2] and 109476074 [MCOLN3] (relation type not given).
- 109476074 [MCOLN3] is linked to Calcium cation (relation type not given).
- 109465733 [TPCN1]/109476508 [TPCN2] is linked to Calcium cation (relation type not given).
- 109480134 [ITPK]/109482535 [ITPK] is linked to Calcium cation (relation type not given).

[Genes]
- 109473111: aspartate beta-hydroxylase [K00476; EC 1.14.11.16]
- 109466676: phosphorylase b kinase gamma catalytic chain, skeletal muscle\/heart isoform-like isoform X1 [K00871; EC 2.7.11.19]
- 109464930: titin-like isoform X1 [K00907; EC 2.7.11.18]
- 109471814: muscle M-line assembly protein unc-89-like [K00907; EC 2.7.11.18]
- 109486974: myosin light chain kinase 2, skeletal\/cardiac muscle-like [K00907; EC 2.7.11.18]
- 109480134: inositol-trisphosphate 3-kinase A-like [K00911; EC 2.7.1.127]
- 109482535: inositol-trisphosphate 3-kinase B-like isoform X1 [K00911; EC 2.7.1.127]
- 109473767: 1-phosphatidylinositol 4,5-bisphosphate phosphodiesterase gamma-1-like isoform X1 [K01116; EC 3.1.4.11]
- 109461870: calmodulin-like [K02183]
- 109463651: calmodulin-like [K02183]
- 109463652: calmodulin-4-like [K02183]
- 109463874: calmodulin-beta-like [K02183]
- 109463877: calmodulin-like protein 3 [K02183]
- 109463901: calmodulin-like [K02183]
- 109463902: calmodulin-like [K02183]
- 109463904: calmodulin-like [K02183]
- 109463926: calmodulin-4-like [K02183]
- 109463929: squidulin-like [K02183]
- 109463930: calmodulin-like [K02183]
- 109463994: calmodulin-like protein 3 [K02183]
- 109464111: calmodulin-A-like [K02183]
- 109464128: calmodulin-A-like [K02183]
- 109464129: calmodulin-A-like isoform X1 [K02183]
- 109464556: neo-calmodulin-like [K02183]
- 109464643: calmodulin-A-like [K02183]
- 109464645: calmodulin-alpha-like [K02183]
- 109464646: calmodulin-alpha-like isoform X1 [K02183]
- 109464788: calmodulin-like protein 9 [K02183]
- 109465770: calmodulin-A-like [K02183]
- 109467923: calmodulin-A-like isoform X1 [K02183]
- 109468748: calmodulin-like protein 4 [K02183]
- 109470642: calmodulin-alpha-like [K02183]
- 109470643: calmodulin-alpha-like isoform X1 [K02183]
- 109470666: calmodulin-alpha-like [K02183]
- 109471216: calmodulin-4-like [K02183]
- 109471966: calmodulin-alpha-like [K02183]
- 109472708: polcalcin Jun o 2-like [K02183]
- 109473745: calmodulin-like protein 7 isoform X1 [K02183]
- 109474941: calmodulin isoform X1 [K02183]
- 109475229: calmodulin-2-like [K02183]
- 109477300: calmodulin-alpha-like isoform X1 [K02183]
- 109477417: calmodulin-A-like [K02183]
- 109477874: calmodulin-like [K02183]
- 109477890: calmodulin-like protein 3 [K02183]
- 109477891: calmodulin-like protein 3 [K02183]
- 109477892: calmodulin-like [K02183]
- 109478993: calcium vector protein isoform X1 [K02183]
- 109478997: calmodulin-A-like [K02183]
- 109479000: calmodulin-A-like isoform X1 [K02183]
- 109479890: calmodulin-A-like isoform X1 [K02183]
- 109481383: calmodulin-A-like isoform X1 [K02183]
- 109482060: calmodulin-like [K02183]
- 109485682: calmodulin-beta-like [K02183]
- 109485766: uncharacterized protein LOC109485766 [K02183]
- 109487074: neo-calmodulin-like [K02183]
- 109487740: calmodulin-beta-like [K02183]
- 109483429: protein kinase C alpha type-like isoform X1 [K02677; EC 2.7.11.13]
- 109465943: epidermal growth factor receptor-like [K03176; EC 2.7.10.1]
- 109463722: muscarinic acetylcholine receptor M2 [K04130]
- 109479226: muscarinic acetylcholine receptor M3 [K04131]
- 109474226: muscarinic acetylcholine receptor M5 [K04133]
- 109463566: adrenergic receptor alpha-1A [K04135]
- 109485326: adrenergic receptor alpha-1B [K04136]
- 109479271: muscarinic acetylcholine receptor M5-like [K04137]
- 109487636: uncharacterized protein LOC109487636 [K04137]
- 109462530: adrenergic receptor beta-1 [K04141]
- 109462928: dopamine receptor D1 [K04144]
- 109463697: 5-hydroxytryptamine receptor 4-like [K04160]
- 109476772: 5-hydroxytryptamine receptor 1B-like [K04163]
- 109479734: histamine H2 receptor-like [K04163]
- 109467498: mu-type opioid receptor-like [K04166]
- 109464682: gastrin-releasing peptide receptor [K04169]
- 109486506: endothelin receptor type B [K04198]
- 109466657: tachykinin receptor 3 [K04224]
- 109470753: arginine vasopressin receptor 1A [K04226]
- 109469095: lysophosphatidic acid receptor 1-B-like [K04266]
- 109465382: thyrotropin-releasing hormone receptor [K04282]
- 109483558: cAMP-dependent protein kinase catalytic subunit alpha isoform X1 [K04345; EC 2.7.11.11]
- 109466772: serine/threonine-protein phosphatase 2B catalytic subunit [K04348; EC 3.1.3.16]
- 109487803: fibroblast growth factor 20-like [K04358]
- 109470751: platelet-derived growth factor subunit A [K04359]
- 109465242: epidermal growth factor receptor-like isoform X1 [K04361; EC 2.7.10.1]
- 109464065: fibroblast growth factor receptor 4-like [K04362; EC 2.7.10.1]
- 109470729: fibroblast growth factor receptor 2-like [K04362; EC 2.7.10.1]
- 109471329: probable serine\/threonine-protein kinase ireA [K04362; EC 2.7.10.1]
- 109471744: fibroblast growth factor receptor 1-like [K04362; EC 2.7.10.1]
- 109478415: tyrosine kinase receptor Cad96Ca-like [K04362; EC 2.7.10.1]
- 109478559: tyrosine kinase receptor Cad96Ca-like isoform X1 [K04362; EC 2.7.10.1]
- 109478611: tyrosine-protein kinase receptor torso-like [K04362; EC 2.7.10.1]
- 109480472: fibroblast growth factor receptor-like [K04362; EC 2.7.10.1]
- 109480616: hepatocyte growth factor receptor-like [K04362; EC 2.7.10.1]
- 109481311: fibroblast growth factor receptor 4-like [K04362; EC 2.7.10.1]
- 109485722: fibroblast growth factor receptor 1-A-like [K04362; EC 2.7.10.1]
- 109485995: fibroblast growth factor receptor-like [K04362; EC 2.7.10.1]
- 109466742: calcium\/calmodulin-dependent protein kinase type II subunit delta-like isoform X1 [K04515; EC 2.7.11.17]
- 109464724: metabotropic glutamate receptor 1 [K04603]
- 109461627: guanine nucleotide-binding protein G(s) subunit alpha [K04632]
- 109467508: guanine nucleotide-binding protein G(q) subunit alpha [K04634]
- 109473589: sphingosine kinase 2-like [K04718; EC 2.7.1.91]
- 109469700: voltage-dependent calcium channel L type alpha-1D [K04851]
- 109477077: inositol 1,4,5-triphosphate receptor type 1 [K04958]
- 109464113: ryanodine receptor 2 [K04962]
- 109476074: mucolipin 3 [K04994]
- 109485268: fibroblast growth factor receptor 2-like isoform X1 [K05093; EC 2.7.10.1]
- 109461945: uncharacterized protein LOC109461945 [K05094; EC 2.7.10.1]
- 109462000: fibroblast growth factor receptor homolog 1-like [K05094; EC 2.7.10.1]
- 109462486: insulin-like peptide receptor [K05094; EC 2.7.10.1]
- 109462690: uncharacterized protein LOC109462690 [K05094; EC 2.7.10.1]
- 109463114: fibroblast growth factor receptor 3-like isoform X1 [K05094; EC 2.7.10.1]
- 109463447: fibroblast growth factor receptor homolog 1-like [K05094; EC 2.7.10.1]
- 109463627: putative wall-associated receptor kinase-like 11 [K05094; EC 2.7.10.1]
- 109463784: fibroblast growth factor receptor 4-like [K05094; EC 2.7.10.1]
- 109466364: uncharacterized protein LOC109466364 [K05094; EC 2.7.10.1]
- 109466474: uncharacterized protein LOC109466474 [K05094; EC 2.7.10.1]
- 109466538: fibroblast growth factor receptor 3-like [K05094; EC 2.7.10.1]
- 109467161: tyrosine-protein kinase STYK1-like [K05094; EC 2.7.10.1]
- 109467575: fibroblast growth factor receptor 4-like [K05094; EC 2.7.10.1]
- 109467608: fibroblast growth factor receptor-like [K05094; EC 2.7.10.1]
- 109468203: LOW QUALITY PROTEIN: uncharacterized protein LOC109468203 [K05094; EC 2.7.10.1]
- 109468208: epidermal growth factor receptor-like [K05094; EC 2.7.10.1]
- 109469556: proto-oncogene tyrosine-protein kinase receptor Ret-like [K05094; EC 2.7.10.1]
- 109472572: uncharacterized protein LOC109472572 [K05094; EC 2.7.10.1]
- 109473202: uncharacterized protein LOC109473202 [K05094; EC 2.7.10.1]
- 109474130: ephrin type-B receptor 3-like [K05094; EC 2.7.10.1]
- 109474131: tyrosine-protein kinase Abl-like [K05094; EC 2.7.10.1]
- 109474691: tyrosine-protein kinase SRK3-like [K05094; EC 2.7.10.1]
- 109475341: neuronal cell adhesion molecule-like [K05094; EC 2.7.10.1]
- 109476663: uncharacterized protein LOC109476663 [K05094; EC 2.7.10.1]
- 109477751: proto-oncogene tyrosine-protein kinase receptor Ret-like [K05094; EC 2.7.10.1]
- 109477847: LOW QUALITY PROTEIN: uncharacterized protein LOC109477847 [K05094; EC 2.7.10.1]
- 109478455: fibroblast growth factor receptor 4-like [K05094; EC 2.7.10.1]
- 109478608: macrophage colony-stimulating factor 1 receptor 1-like isoform X1 [K05094; EC 2.7.10.1]
- 109479584: tyrosine kinase receptor Cad96Ca-like [K05094; EC 2.7.10.1]
- 109480435: epidermal growth factor receptor-like [K05094; EC 2.7.10.1]
- 109480578: putative wall-associated receptor kinase-like 11 [K05094; EC 2.7.10.1]
- 109481495: tyrosine-protein kinase receptor Tie-2-like [K05094; EC 2.7.10.1]
- 109481519: tyrosine-protein kinase receptor Tie-1-like [K05094; EC 2.7.10.1]
- 109481609: fibroblast growth factor receptor 3-like [K05094; EC 2.7.10.1]
- 109483006: putative wall-associated receptor kinase-like 11 [K05094; EC 2.7.10.1]
- 109483169: LOW QUALITY PROTEIN: uncharacterized protein LOC109483169 [K05094; EC 2.7.10.1]
- 109484937: tyrosine-protein kinase shark-like isoform X1 [K05094; EC 2.7.10.1]
- 109485991: fibroblast growth factor receptor 2-like [K05094; EC 2.7.10.1]
- 109487033: tyrosine-protein kinase STYK1-like [K05094; EC 2.7.10.1]
- 109487226: tyrosine-protein kinase ABL1-like [K05094; EC 2.7.10.1]
- 109487272: tyrosine-protein kinase SRK3-like [K05094; EC 2.7.10.1]
- 109462577: uncharacterized protein LOC109462577 isoform X1 [K05095; EC 2.7.10.1]
- 109463113: tyrosine-protein kinase receptor Tie-1-like [K05095; EC 2.7.10.1]
- 109469200: uncharacterized protein LOC109469200 [K05095; EC 2.7.10.1]
- 109471745: fibroblast growth factor receptor 4-like [K05095; EC 2.7.10.1]
- 109471746: LOW QUALITY PROTEIN: platelet-derived growth factor receptor alpha-like [K05095; EC 2.7.10.1]
- 109472061: uncharacterized protein LOC109472061 [K05095; EC 2.7.10.1]
- 109473682: uncharacterized protein LOC109473682 [K05095; EC 2.7.10.1]
- 109484259: receptor tyrosine-protein kinase erbB-3-like [K05095; EC 2.7.10.1]
- 109484451: receptor tyrosine-protein kinase erbB-4-like [K05095; EC 2.7.10.1]
- 109466500: vascular endothelial growth factor receptor 1-like [K05096; EC 2.7.10.1]
- 109473409: uncharacterized protein LOC109473409 isoform X1 [K05099; EC 2.7.10.1]
- 109475017: dual specificity protein kinase shkD-like [K05099; EC 2.7.10.1]
- 109480177: plexin-A1-like [K05099; EC 2.7.10.1]
- 109485312: uncharacterized protein LOC109485312 [K05099; EC 2.7.10.1]
- 109469844: NT-3 growth factor receptor-like [K05101; EC 2.7.10.1]
- 109462777: tyrosine-protein kinase receptor Tie-1-like [K05126; EC 2.7.10.1]
- 109462779: putative wall-associated receptor kinase-like 11 [K05126; EC 2.7.10.1]
- 109464109: LOW QUALITY PROTEIN: uncharacterized protein LOC109464109 [K05126; EC 2.7.10.1]
- 109467679: uncharacterized protein LOC109467679 [K05126; EC 2.7.10.1]
- 109468194: putative wall-associated receptor kinase-like 11 [K05126; EC 2.7.10.1]
- 109469177: uncharacterized protein LOC109469177 [K05126; EC 2.7.10.1]
- 109469666: tyrosine-protein kinase Mer-like [K05126; EC 2.7.10.1]
- 109471287: uncharacterized protein LOC109471287 [K05126; EC 2.7.10.1]
- 109473862: uncharacterized protein LOC109473862 [K05126; EC 2.7.10.1]
- 109475134: tyrosine-protein kinase receptor Tie-1-like [K05126; EC 2.7.10.1]
- 109475366: LOW QUALITY PROTEIN: uncharacterized protein LOC109475366 [K05126; EC 2.7.10.1]
- 109476253: LOW QUALITY PROTEIN: uncharacterized protein LOC109476253 [K05126; EC 2.7.10.1]
- 109476296: tyrosine-protein kinase receptor Tie-1-like [K05126; EC 2.7.10.1]
- 109476423: tyrosine-protein kinase receptor Tie-1-like [K05126; EC 2.7.10.1]
- 109476814: uncharacterized protein LOC109476814 [K05126; EC 2.7.10.1]
- 109479259: LOW QUALITY PROTEIN: tyrosine-protein kinase receptor Tie-1-like [K05126; EC 2.7.10.1]
- 109479521: tyrosine-protein kinase receptor Tie-1-like [K05126; EC 2.7.10.1]
- 109479532: uncharacterized protein LOC109479532 [K05126; EC 2.7.10.1]
- 109481593: putative wall-associated receptor kinase-like 11 [K05126; EC 2.7.10.1]
- 109481987: tyrosine-protein kinase receptor Tie-1-like [K05126; EC 2.7.10.1]
- 109482292: LOW QUALITY PROTEIN: uncharacterized protein LOC109482292 [K05126; EC 2.7.10.1]
- 109484411: fibroblast growth factor receptor 3-like [K05126; EC 2.7.10.1]
- 109480359: glutamate receptor ionotropic, NMDA 1 [K05208]
- 109483894: glutamate receptor ionotropic, NMDA 2A [K05209]
- 109483897: glutamate receptor ionotropic, NMDA 2B [K05210]
- 109476132: glutamate receptor ionotropic, NMDA 3A [K05213]
- 109475987: glutamate receptor ionotropic, NMDA 3B [K05214]
- 109464342: P2X purinoceptor 4 [K05218]
- 109468725: hepatocyte growth factor [K05460]
- 109470003: P-type Ca2+ transporter type 2B [K05850; EC 7.2.2.10]
- 109477653: P-type Ca2+ transporter type 2A [K05853; EC 7.2.2.10]
- 109462219: 1-phosphatidylinositol 4,5-bisphosphate phosphodiesterase delta-1-like isoform X1 [K05857; EC 3.1.4.11]
- 109478817: 1-phosphatidylinositol 4,5-bisphosphate phosphodiesterase delta-4-like [K05857; EC 3.1.4.11]
- 109487913: 1-phosphatidylinositol 4,5-bisphosphate phosphodiesterase beta-1-like [K05858; EC 3.1.4.11]
- 109487915: 1-phosphatidylinositol 4,5-bisphosphate phosphodiesterase beta-4-like [K05858; EC 3.1.4.11]
- 109470903: 1-phosphatidylinositol 4,5-bisphosphate phosphodiesterase epsilon-1-like [K05860; EC 3.1.4.11]
- 109470267: calcineurin subunit B type 1 isoform X1 [K06268]
- 109470693: LOW QUALITY PROTEIN: phosphorylase b kinase regulatory subunit alpha, skeletal muscle isoform-like [K07190]
- 109481983: adenylate cyclase 2 [K08042; EC 4.6.1.1]
- 109476282: adenylate cyclase 3 [K08043; EC 4.6.1.1]
- 109476272: adenylate cyclase 8 [K08048; EC 4.6.1.1]
- 109470759: adenylate cyclase 9 [K08049; EC 4.6.1.1]
- 109477227: LOW QUALITY PROTEIN: calcium\/calmodulin-dependent protein kinase type 1D-like [K08794; EC 2.7.11.17]
- 109468104: peptidyl-prolyl isomerase F (cyclophilin D) [K09565; EC 5.2.1.8]
- 109469524: troponin C isoform X1 [K12042]
- 109476508: two pore calcium channel protein 2 [K14077]
- 109466786: voltage-dependent anion channel protein 2 [K15040]
- 109464002: calcium release-activated calcium channel protein 1-like [K16056]
- 109467903: stromal interaction molecule 1-like isoform X1 [K16059]
- 109465733: two pore calcium channel protein 1 [K16896]
- 109470677: fibroblast growth factor 1 [K18496]
- 109466698: calcium uniporter protein, mitochondrial [K20858]
- 109470660: multiple epidermal growth factor-like domains protein 6 [K23441]
- 109471169: calsequestrin 1 [K23468]
